# DNA replication - Luteolibacter luteus
KEGG pathway luo03030
Organism: Luteolibacter luteus (Prokaryotes > Bacteria > Verrucomicrobiota > Luteolibacter)
Projected from a reference pathway through KEGG orthologs, so not all of it need apply to this organism.
Class: Genetic Information Processing > Replication and repair

A complex network of interacting proteins and enzymes is required for DNA replication. Generally, DNA replication follows a multistep enzymatic pathway. At the DNA replication fork, a DNA helicase (DnaB or MCM complex) precedes the DNA synthetic machinery and unwinds the duplex parental DNA in cooperation with the SSB or RPA. On the leading strand, replication occurs continuously in a 5 to 3 direction, whereas on the lagging strand, DNA replication occurs discontinuously by synthesis and joining of short Okazaki fragments. In prokaryotes, the leading strand replication apparatus consists of a DNA polymerase (pol III core), a sliding clamp (beta), and a clamp loader (gamma delta complex). The DNA primase (DnaG) is needed to form RNA primers. Normally, during replication of the lagging-strand DNA template, an RNA primer is removed either by an RNase H or by the 5 to 3 exonuclease activity of DNA pol I, and the DNA ligase joins the Okazaki fragments. In eukaryotes, three DNA polymerases (alpha, delta, and epsilon) have been identified. DNA primase forms a permanent complex with DNA polymerase alpha. PCNA and RFC function as a clamp and a clamp loader. FEN 1 and RNase H1 remove the RNA from the Okazaki fragments and DNA ligase I joins the DNA.

## Genes
- HHL09_17960: 3'-5' exonuclease [K02342; EC 2.7.7.7]
- dnaE (HHL09_14850): DNA polymerase III subunit alpha [K02337; EC 2.7.7.7]
- dnaX (HHL09_02775): DNA polymerase III subunit gamma/tau [K02343; EC 2.7.7.7]
- HHL09_21245: hypothetical protein [K02341; EC 2.7.7.7]
- holA (HHL09_14825): DNA polymerase III subunit delta [K02340; EC 2.7.7.7]
- dnaN (HHL09_04150): DNA polymerase III subunit beta [K02338; EC 2.7.7.7]
- HHL09_26090: AAA family ATPase [K02314; EC 5.6.2.3]
- HHL09_09365: hypothetical protein [K02314; EC 5.6.2.3]
- dnaB (HHL09_22635): replicative DNA helicase [K02314; EC 5.6.2.3]
- dnaG (HHL09_19350): DNA primase [K02316; EC 2.7.7.101]
- ssb (HHL09_14760): single-stranded DNA-binding protein [K03111]
- rnhA (HHL09_10570): ribonuclease HI [K03469; EC 3.1.26.4]
- HHL09_03205: ribonuclease HII [K03470; EC 3.1.26.4]
- HHL09_13590: ribonuclease HIII [K03471; EC 3.1.26.4]
- polA (HHL09_20320): DNA polymerase I [K02335; EC 2.7.7.7]
- ligA (HHL09_25820): NAD-dependent DNA ligase LigA [K01972; EC 6.5.1.2]
